Gut microbiome atlas model msp_0219: Ascorbate and aldarate metabolism
Organism: unclassified Bacteroides (metagenomic species pangenome msp_0219)
4 reactions.
The model file names no subsystems; reactions are grouped by the subsystem or pathway that their identifiers have in BiGG, VMH, KEGG or MetaCyc, so a group may be only a fragment of its pathway.

1. L-Gulono-1,4-lactone lactonohydrolase (rxn02100), EC 3.1.1.17, 3.1.1.25
   H2O + L-Gulonolactone -> H+ + Gulonate  (cytosol)

2. D-Glucuronolactone:NAD+ oxidoreductase (rxn02122), EC 1.2.1.3
   2 H2O + NAD + Glucurone -> NADH + 3 H+ + D-Glucarate  (cytosol)

3. L-Dehydroascorbate lactonohydrolase (rxn03275), EC 3.1.1.17
   H2O + Dehydroascorbate -> H+ + 2,3-Dioxo-L-gulonate  (cytosol)

4. rxn07489, EC 3.1.3.-
   H2O + L-Galactose 1-phosphate -> Phosphate + H+ + L-Galactose  (cytosol)